O-Antigen repeat unit biosynthesis - Nocardioides piscis
KEGG pathway npi00542
Organism: Nocardioides piscis (Prokaryotes > Bacteria > Actinomycetota > Nocardioides)
Genes are placed on KEGG's reference pathway by orthology. The organism may not use every step.
Class: Metabolism > Glycan biosynthesis and metabolism

Genes
G7071_11105: undecaprenyl/decaprenyl-phosphate alpha-N-acetylglucosaminyl 1-phosphate transferase [K02851; EC 2.7.8.33, 2.7.8.35]
